Viral life cycle - HIV-1 - Streptomyces armeniacus
KEGG pathway sarm03250
Organism: Streptomyces armeniacus (Prokaryotes > Bacteria > Actinomycetota > Streptomyces)
Projected from a reference pathway through KEGG orthologs, so not all of it need apply to this organism.
Class: Genetic Information Processing > Information processing in viruses

Genes
  DVA86_13265: peptidylprolyl isomerase [K03767; EC 5.2.1.8]
